Pathway: Lysine biosynthesis - Candidatus Xiphinematobacter sp. Idaho Grape
KEGG pathway xii00300
Organism: Candidatus Xiphinematobacter sp. Idaho Grape (Prokaryotes > Bacteria > Verrucomicrobiota > Xiphinematobacter)
Derived from the reference map by orthology, which does not show that the pathway is active here.
Class: Metabolism > Amino acid metabolism

## Lysine biosynthesis, DAP aminotransferase pathway, aspartate => lysine (module M00527, complete in this genome)
1. L-Aspartate => 4-Phospho-L-aspartate. ATP + L-Aspartate <=> ADP + 4-Phospho-L-aspartate (R00480, EC 2.7.2.4). Catalysed by aspartate kinase: lysC (AMD24_00275).
2. 4-Phospho-L-aspartate => L-Aspartate 4-semialdehyde. L-Aspartate 4-semialdehyde + Orthophosphate + NADP+ <=> 4-Phospho-L-aspartate + NADPH + H+ (R02291, EC 1.2.1.11). Catalysed by aspartate-semialdehyde dehydrogenase: asd (AMD24_00156).
3. L-Aspartate 4-semialdehyde => (2S,4S)-4-Hydroxy-2,3,4,5-tetrahydrodipicolinate. L-Aspartate 4-semialdehyde + Pyruvate <=> (2S,4S)-4-Hydroxy-2,3,4,5-tetrahydrodipicolinate + H2O (R10147, EC 4.3.3.7). Catalysed by 4-hydroxy-tetrahydrodipicolinate synthase: dapA (AMD24_00659).
4. (2S,4S)-4-Hydroxy-2,3,4,5-tetrahydrodipicolinate => 2,3,4,5-Tetrahydrodipicolinate. 2,3,4,5-Tetrahydrodipicolinate + NAD+ + H2O <=> (2S,4S)-4-Hydroxy-2,3,4,5-tetrahydrodipicolinate + NADH + H+ (R04198, EC 1.17.1.8). Catalysed by 4-hydroxy-tetrahydrodipicolinate reductase: dapB (AMD24_00658). Alternatively: 2,3,4,5-Tetrahydrodipicolinate + NADP+ + H2O <=> (2S,4S)-4-Hydroxy-2,3,4,5-tetrahydrodipicolinate + NADPH + H+ (R04199, EC 1.17.1.8). Catalysed by 4-hydroxy-tetrahydrodipicolinate reductase: dapB.
5. 2,3,4,5-Tetrahydrodipicolinate <=> LL-2,6-Diaminoheptanedioate. LL-2,6-Diaminoheptanedioate + 2-Oxoglutarate <=> 2,3,4,5-Tetrahydrodipicolinate + L-Glutamate + H2O (R07613, EC 2.6.1.83). Catalysed by LL-diaminopimelate aminotransferase: dapL (AMD24_00086).
6. LL-2,6-Diaminoheptanedioate <=> meso-2,6-Diaminoheptanedioate (R02735, EC 5.1.1.7). Catalysed by diaminopimelate epimerase: dapF (AMD24_00660).
7. meso-2,6-Diaminoheptanedioate => L-Lysine. meso-2,6-Diaminoheptanedioate <=> L-Lysine + CO2 (R00451, EC 4.1.1.20). Catalysed by diaminopimelate decarboxylase: lysA (AMD24_00525).

## Further reactions
  N-Succinyl-2-L-amino-6-oxoheptanedioate <=> N-Succinyl-LL-2,6-diaminoheptanedioate. N-Succinyl-LL-2,6-diaminoheptanedioate + 2-Oxoglutarate <=> N-Succinyl-2-L-amino-6-oxoheptanedioate + L-Glutamate (R04475, EC 2.6.1.17). Catalysed by acetylornithine/N-succinyldiaminopimelate aminotransferase: aruC (AMD24_00763).
  meso-2,6-Diaminoheptanedioate => UDP-N-acetylmuramoyl-L-alanyl-gamma-D-glutamyl-meso-2,6-diaminopimelate. ATP + UDP-N-acetylmuramoyl-L-alanyl-D-glutamate + meso-2,6-Diaminoheptanedioate <=> ADP + Orthophosphate + UDP-N-acetylmuramoyl-L-alanyl-gamma-D-glutamyl-meso-2,6-diaminopimelate (R02788, EC 6.3.2.13). Catalysed by UDP-N-acetylmuramoyl-L-alanyl-D-glutamate--2,6-diaminopimelate ligase: murE (AMD24_00348).
  UDP-N-acetylmuramoyl-L-alanyl-gamma-D-glutamyl-meso-2,6-diaminopimelate => UDP-N-acetylmuramoyl-L-alanyl-D-glutamyl-6-carboxy-L-lysyl-D-alanyl-D-alanine. ATP + UDP-N-acetylmuramoyl-L-alanyl-gamma-D-glutamyl-meso-2,6-diaminopimelate + D-Alanyl-D-alanine <=> ADP + Orthophosphate + UDP-N-acetylmuramoyl-L-alanyl-D-glutamyl-6-carboxy-L-lysyl-D-alanyl-D-alanine (R04617, EC 6.3.2.10). Catalysed by UDP-N-acetylmuramoyl-tripeptide--D-alanyl-D-alanine ligase: murF (AMD24_00349).
  L-Homoserine <=> L-Aspartate 4-semialdehyde. L-Homoserine + NAD+ <=> L-Aspartate 4-semialdehyde + NADH + H+ (R01773, EC 1.1.1.3). Catalysed by homoserine dehydrogenase: hom (AMD24_00277).
  L-Homoserine <=> L-Aspartate 4-semialdehyde. L-Homoserine + NADP+ <=> L-Aspartate 4-semialdehyde + NADPH + H+ (R01775, EC 1.1.1.3). Catalysed by homoserine dehydrogenase: hom.

## Modules complete in this genome
  Lysine biosynthesis, DAP aminotransferase pathway, aspartate => lysine (M00527)
